# Multi-process regulation > Programmed Cell Death (PCD) system > vacuole-mediated cell death > cysteine protease (XCP)

Organism: Tripterygium wilfordii
Source: MapMan bin assignment (PLAZA 5.0)

Genes assigned to this bin (3):
- TWI12G1292
- TWI56G1302
- TWI79G1585

Identifier: 27.2.4.4
Parent bin: Multi-process regulation > Programmed Cell Death (PCD) system > vacuole-mediated cell death
